Organism: Sphingopyxis lindanitolerans. Proteins placed by automatic annotation (unreviewed entries).

Sub-pathway: L-homocysteine from O-succinyl-L-homoserine
Step 1 of 1. Genes: metZ (CVO77_19185, A0A2S8B3Z2)
  O-succinyl-L-homoserine + hydrogen sulfide = L-homocysteine + succinate [RHEA:27826]

Sub-pathway: L-homoserine from L-aspartate
Step 1 of 3: aspartate kinase (EC 2.7.2.4). Genes: CVO77_14975 (A0A2S8B1R7)
  L-aspartate + ATP = 4-phospho-L-aspartate + ADP [RHEA:23776]
Step 2 of 3: aspartate-semialdehyde dehydrogenase (EC 1.2.1.11). Genes: asd (CVO77_14080, A0A2S8B1L6)
  L-aspartate 4-semialdehyde + phosphate + NADP(+) = 4-phospho-L-aspartate + NADPH + H(+) [RHEA:24284]

Sub-pathway: O-acetyl-L-homoserine from L-homoserine
Step 1 of 1: homoserine O-acetyltransferase (EC 2.3.1.31). Genes: metXA (CVO77_10750, A0A2S8B8Z0)
  L-homoserine + acetyl-CoA = O-acetyl-L-homoserine + CoA [RHEA:13701]

Not placed at a step:
Other members. Genes: CVO77_11800 (A0A2S8BA02)

Pathway: L-methionine biosynthesis via de novo pathway (amino-acid biosynthesis) in Sphingopyxis lindanitolerans.
